Acetyl-CoA biosynthesis in Paraburkholderia lycopersici

Class: Metabolic intermediate biosynthesis. Proteins placed by automatic annotation (unreviewed entries).

Sub-pathway: acetyl-CoA from acetate
Step 1 of 2: acetate kinase (EC 2.7.2.1). Genes: ackA (SAMN05421548_101437, A0A1G6GZJ6)
  acetate + ATP = acetyl phosphate + ADP [RHEA:11352]
